YL32 (AGStecher/OMM12-Resource): S-(6-hydroxy-4-methylhexan-4-yl)-L-cysteinylglycine degradation
Organism: Enterocloster clostridioformis
7 reactions and 3 genes.

1. L-Cysteine hydrogen-sulfide-lyase (deaminating; pyruvate-forming), EC 4.4.1.1, 4.2.1.15
   H2O + L-Cysteine -> H+ + Pyruvate + NH3 + H2S  (cytosol)
   Genes: QQQ98225_1 or QQR00340_1 or QQR01681_1

2. L-Cystine L-Cysteine-lyase (deaminating), EC 4.4.1.1, 4.2.1.15
   H2O + L-Cystine <-> Pyruvate + NH3 + Thiocysteine  (cytosol)
   Genes: QQQ98225_1 or QQR00340_1 or QQR01681_1

3. Cystathionine L-homocysteine-lyase (deaminating), EC 4.4.1.13, 4.4.1.6, 4.4.1.8
   H2O + Cystathionine -> Pyruvate + NH3 + Homocysteine  (cytosol)
   Genes: QQQ98225_1

4. Selenocystathionine L-homocysteine-lyase (deaminating), EC 4.4.1.13, 4.4.1.6, 4.4.1.8
   H2O + Selenocystathionine -> Pyruvate + NH3 + Selenohomocysteine  (cytosol)
   Genes: QQQ98225_1

5. S-Alkyl-L-cysteine alkylthiol-lyase (deaminating), EC 4.4.1.13, 4.4.1.6, 4.4.1.8
   H2O + H+ + S-Alkyl-L-cysteine -> Pyruvate + NH3 + Alkyl thiol  (cytosol)
   Genes: QQQ98225_1

6. RS-CH2-CH(NH3+)COO- thiol-lyase (deaminating), EC 4.4.1.13, 4.4.1.6, 4.4.1.8
   H2O + H+ + S-Aryl-L-cysteine -> Pyruvate + NH3 + RSH  (cytosol)
   Genes: QQQ98225_1

7. L-cystathionine L-homocysteine-lyase (deaminating; pyruvate-forming), EC 4.4.1.13, 4.4.1.6, 4.4.1.8
   H2O + (2R)-2-azaniumyl-4-{[(2R)-2-azaniumyl-2-carboxylatoethyl]sulfanyl}butanoate -> Pyruvate + NH3 + Homocysteine  (cytosol)
   Genes: QQQ98225_1